Lipopolysaccharide Biosynthesis / Recycling in Tatumella saanichensis NML 06 3099
Subsystem of EMBL GEMs Tatumella saanichensis NML 06 3099, a genome-scale metabolic model of Tatumella saanichensis NML 06 3099. It holds 61 reactions and 42 genes.
The model file names no subsystems; reactions are grouped by the subsystem or pathway that their identifiers have in BiGG, VMH, KEGG or MetaCyc, so a group may be only a fragment of its pathway.

1. Enterobacterial common antigen transferase (flippase, cytoplasm to periplasm)
   Undecaprenyl-diphospho N-acetylglucosamine-N-acetylmannosaminuronate-N-acetamido-4,6-dideoxy-D-galactose [cytosol] → Undecaprenyl-diphospho N-acetylglucosamine-N-acetylmannosaminuronate-N-acetamido-4,6-dideoxy-D-galactose [periplasm]
   Genes: WP_029684865.1

2. Enterobacterial common antigen polymerase (periplasm)
   2 Undecaprenyl-diphospho N-acetylglucosamine-N-acetylmannosaminuronate-N-acetamido-4,6-dideoxy-D-galactose → (enterobacterial common antigen)x2 undecaprenyl-diphosphate + H+ + Undecaprenyl diphosphate  (periplasm)

3. Enterobacterial common antigen polymerase (periplasm)
   (enterobacterial common antigen)x2 undecaprenyl-diphosphate + Undecaprenyl-diphospho N-acetylglucosamine-N-acetylmannosaminuronate-N-acetamido-4,6-dideoxy-D-galactose → (enterobacterial common antigen)x3 undecaprenyl-diphosphate + H+ + Undecaprenyl diphosphate  (periplasm)

4. Enterobacterial common antigen polymerase (periplasm)
   (enterobacterial common antigen)x3 undecaprenyl-diphosphate + Undecaprenyl-diphospho N-acetylglucosamine-N-acetylmannosaminuronate-N-acetamido-4,6-dideoxy-D-galactose → (enterobacterial common antigen)x4 undecaprenyl-diphosphate + H+ + Undecaprenyl diphosphate  (periplasm)

5. Enterobacterial common antigen (x4) O-antigen ligase (periplasm)
   Core oligosaccharide lipid A + (enterobacterial common antigen)x4 undecaprenyl-diphosphate → (enterobacterial common antigen)x4 core oligosaccharide lipid A + H+ + Undecaprenyl diphosphate  (periplasm)

6. Enterobacterial common antigen (x4) core oligosaccharide lipid A transport via ABC system (periplasm to extracellular)
   ATP [cytosol] + H2O [cytosol] + (enterobacterial common antigen)x4 core oligosaccharide lipid A [periplasm] → ADP [cytosol] + H+ [cytosol] + Phosphate [cytosol] + (enterobacterial common antigen)x4 core oligosaccharide lipid A [extracellular space]
   Genes: WP_029686291.1 and WP_029686292.1 and WP_029686293.1 and WP_029686367.1 and WP_084689058.1

7. Lipid A core kinase (periplasm)
   Core oligosaccharide lipid A + Undecaprenyl diphosphate → Core oligosaccharide lipid A diphosphate + Undecaprenyl phosphate  (periplasm)
   Genes: WP_029686603.1

8. Core oligosaccharide lipid A diphosphate transport via ABC system (periplasm to extracellular)
   ATP [cytosol] + H2O [cytosol] + Core oligosaccharide lipid A diphosphate [periplasm] → ADP [cytosol] + H+ [cytosol] + Phosphate [cytosol] + Core oligosaccharide lipid A diphosphate [extracellular space]
   Genes: WP_029686291.1 and WP_029686292.1 and WP_029686293.1 and WP_029686367.1 and WP_084689058.1

9. Undecaprenyl phosphate transport (cytoplasm to periplasm)
   Undecaprenyl phosphate [periplasm] → Undecaprenyl phosphate [cytosol]

10. Undecaprenyl phosphate-L-Ara4FN transferase
   Undecaprenyl phosphate + Uridine 5''-diphospho-{beta}-4-deoxy-4-formamido-L-arabinose → Undecaprenyl phosphate-4-amino-4-formyl-L-arabinose + UDP  (cytosol)
   Genes: WP_029684756.1 or WP_051150847.1

11. Undecaprenyl phosphate-L-Ara4FN formylase
   H2O + Undecaprenyl phosphate-4-amino-4-formyl-L-arabinose → Formate + Undecaprenyl phosphate-4-amino-4-deoxy-L-arabinose  (cytosol)
   Genes: WP_029684754.1

12. Transport (cytoplasm to periplasm)
   Undecaprenyl phosphate-4-amino-4-deoxy-L-arabinose [cytosol] → Undecaprenyl phosphate-4-amino-4-deoxy-L-arabinose [periplasm]

13. 4-amino-4-deoxy-L-arabinotransferase (LPS lipid A modification, periplasmic face of membrane))
   Core oligosaccharide lipid A + Undecaprenyl phosphate-4-amino-4-deoxy-L-arabinose → 4-Amino-4-deoxy-L-arabinose modified core oligosaccharide lipid A + Undecaprenyl phosphate  (periplasm)
   Genes: WP_029684753.1

14. Arabinose modified core oligosaccharide lipid A transport via ABC system (periplasm to extracellular)
   ATP [cytosol] + H2O [cytosol] + 4-Amino-4-deoxy-L-arabinose modified core oligosaccharide lipid A [periplasm] → ADP [cytosol] + H+ [cytosol] + Phosphate [cytosol] + 4-Amino-4-deoxy-L-arabinose modified core oligosaccharide lipid A [extracellular space]
   Genes: WP_029686291.1 and WP_029686292.1 and WP_029686293.1 and WP_029686367.1 and WP_084689058.1

15. KDO(2)-lipid IV A transport via ABC system (periplasm to extracellular)
   ATP [cytosol] + H2O [cytosol] + KDO(2)-lipid IV(A) [periplasm] → ADP [cytosol] + H+ [cytosol] + Phosphate [cytosol] + KDO(2)-lipid IV(A) [extracellular space]
   Genes: WP_029686291.1 and WP_029686292.1 and WP_029686293.1 and WP_029686367.1 and WP_084689058.1

16. 3-deoxy -D-manno-octulosonic -acid 8-phosphate synthase, EC 2.5.1.55
   D-Arabinose 5-phosphate + H2O + Phosphoenolpyruvate → 3-Deoxy-D-manno-octulosonate 8-phosphate + Phosphate  (cytosol)
   Genes: WP_029686004.1

17. 3-deoxy-manno-octulosonate-8-phosphatase, EC 3.1.3.45
   H2O + 3-Deoxy-D-manno-octulosonate 8-phosphate → 3-Deoxy-D-manno-2-octulosonate + Phosphate  (cytosol)
   Genes: WP_029686294.1

18. 3-deoxy-manno-octulosonate cytidylyltransferase, EC 2.7.7.38
   CTP + 3-Deoxy-D-manno-2-octulosonate → CMP-3-deoxy-D-manno-octulosonate + Diphosphate  (cytosol)
   Genes: WP_029685003.1

19. 3-deoxy-D-manno-octulosonic acid transferase, EC 2.4.99.12
   CMP-3-deoxy-D-manno-octulosonate + 2,3,2'3'-Tetrakis(beta-hydroxymyristoyl)-D-glucosaminyl-1,6-beta-D-glucosamine 1,4'-bisphosphate → CMP + H+ + KDO-lipid IV(A)  (cytosol)
   Genes: WP_029685047.1

20. 3-deoxy-D-manno-octulosonic acid transferase, EC 2.4.99.13
   CMP-3-deoxy-D-manno-octulosonate + KDO-lipid IV(A) → CMP + H+ + KDO(2)-lipid IV(A)  (cytosol)
   Genes: WP_029685047.1

21. Endotoxin Synthesis (lauroyl transferase), EC 2.3.1.241
   Dodecanoyl-ACP (n-C12:0ACP) + KDO(2)-lipid IV(A) → Acyl carrier protein + KDO(2)-lipid IV(A) with laurate  (cytosol)
   Genes: WP_029686955.1

22. UDP-N-acetylglucosamine acyltransferase, EC 2.3.1.129
   (R)-3-Hydroxytetradecanoyl-[acyl-carrier protein] + UDP-N-acetyl-D-glucosamine ⇌ Acyl carrier protein + UDP-3-O-(3-hydroxytetradecanoyl)-N-acetylglucosamine  (cytosol)
   Genes: WP_029685216.1 or (WP_025901771.1 and WP_029685216.1)

23. UDP-3-O-acetylglucosamine deacetylase, EC 3.5.1.108
   H2O + UDP-3-O-(3-hydroxytetradecanoyl)-N-acetylglucosamine → Acetate + UDP-3-O-(3-hydroxytetradecanoyl)-D-glucosamine  (cytosol)
   Genes: WP_029684625.1

24. UDP-3-O-(3-hydroxymyristoyl)glucosamine acyltransferase, EC 2.3.1.191
   (R)-3-Hydroxytetradecanoyl-[acyl-carrier protein] + UDP-3-O-(3-hydroxytetradecanoyl)-D-glucosamine → Acyl carrier protein + H+ + UDP-2,3-bis(3-hydroxytetradecanoyl)glucosamine  (cytosol)
   Genes: WP_029685214.1

25. Lipid A disaccaride synthase, EC 2.4.1.182
   2,3-Bis(3-hydroxytetradecanoyl)-beta-D-glucosaminyl 1-phosphate + UDP-2,3-bis(3-hydroxytetradecanoyl)glucosamine → H+ + Lipid A Disaccharide + UDP  (cytosol)
   Genes: WP_029685217.1

26. Tetraacyldisaccharide 4'kinase, EC 2.7.1.130
   ATP + Lipid A Disaccharide → ADP + H+ + 2,3,2'3'-Tetrakis(beta-hydroxymyristoyl)-D-glucosaminyl-1,6-beta-D-glucosamine 1,4'-bisphosphate  (cytosol)
   Genes: WP_029685005.1

27. UDP-sugar hydrolase, EC 3.6.1.54
   H2O + UDP-2,3-bis(3-hydroxytetradecanoyl)glucosamine → 2 H+ + 2,3-Bis(3-hydroxytetradecanoyl)-beta-D-glucosaminyl 1-phosphate + UMP  (cytosol)
   Genes: WP_029685693.1

28. Endotoxin Synthesis (myristoyl transferase), EC 2.3.1.243
   KDO(2)-lipid IV(A) with laurate + Myristoyl-ACP (n-C14:0ACP) → Acyl carrier protein + KDO(2)-lipid (A)  (cytosol)
   Genes: WP_029686771.1

29. Heptosyltransferase I (LPS core synthesis), EC 2.4
   ADP-L-glycero-D-manno-heptose + KDO(2)-lipid (A) → ADP + H+ + Heptosyl-kdo2-lipidA  (cytosol)
   Genes: WP_029685057.1

30. Heptosyltransferase II (LPS core synthesis), EC 2
   ADP-L-glycero-D-manno-heptose + Heptosyl-kdo2-lipidA → ADP + H+ + Heptosyl-heptosyl-kdo2-lipidA  (cytosol)
   Genes: WP_029685058.1 or WP_038027136.1

31. LPS heptose kinase I (LPS core synthesis)
   ATP + Heptosyl-heptosyl-kdo2-lipidA → ADP + H+ + Phospho-heptosyl-heptosyl-kdo2-lipidA  (cytosol)

32. Heptosyltransferase III (LPS core synthesis)
   ADP-L-glycero-D-manno-heptose + Phospho-heptosyl-heptosyl-kdo2-lipidA → ADP + H+ + Heptosyl-phospho-heptosyl-heptosyl-kdo2-lipidA  (cytosol)
   Genes: WP_029684954.1 or WP_029685049.1

33. LPS heptose kinase II (LPS core synthesis)
   ATP + Heptosyl-phospho-heptosyl-heptosyl-kdo2-lipidA → ADP + H+ + Phospho-heptosyl-phospho-heptosyl-heptosyl-kdo2-lipidA  (cytosol)

34. 3-deoxy-D-manno-octulosonic acid transferase III (LPS core biosynthesis)
   CMP-3-deoxy-D-manno-octulosonate + Phospho-heptosyl-phospho-heptosyl-heptosyl-kdo2-lipidA → CMP + H+ + Kdo-phospho-heptosyl-phospho-heptosyl-heptosyl-kdo2-lipidA  (cytosol)

35. Rhamnosyltransferase I (LPS core biosynthesis)
   DTDP-L-rhamnose + Kdo-phospho-heptosyl-phospho-heptosyl-heptosyl-kdo2-lipidA → DTDP + H+ + Inner core oligosaccharide lipid A (E coli)  (cytosol)

36. Glucosyltransferase I (LPS core synthesis)
   Inner core oligosaccharide lipid A (E coli) + UDPglucose → Glucosyl-inner core oligosaccharide lipid A + H+ + UDP  (cytosol)
   Genes: WP_029685048.1

37. Galactosyltransferase I (LPS core synthesis)
   Glucosyl-inner core oligosaccharide lipid A + UDPglucose → Galactosyl-glucosyl-inner core oligosaccharide lipid A + H+ + UDP  (cytosol)

38. Glucosyltransferase II (LPS core synthesis)
   Galactosyl-glucosyl-inner core oligosaccharide lipid A + UDPglucose → Glucosyl-galactosyl-glucosyl-inner core oligosaccharide lipid A + H+ + UDP  (cytosol)

39. Glucosyltransferase III (LPS core synthesis)
   Glucosyl-galactosyl-glucosyl-inner core oligosaccharide lipid A + UDPglucose → Glucosyl-glucosyl-galactosyl-glucosyl-inner core oligosaccharide lipid A + H+ + UDP  (cytosol)

40. Heptosyltransferase IV (LPS core synthesis), EC 2.4.1.56
   ADP-L-glycero-D-manno-heptose + Glucosyl-glucosyl-galactosyl-glucosyl-inner core oligosaccharide lipid A → ADP + Core oligosaccharide lipid A + H+  (cytosol)

41. Core oligosaccharide lipid A transport via ABC system (periplasm)
   ATP [cytosol] + Core oligosaccharide lipid A [cytosol] + H2O [cytosol] → ADP [cytosol] + H+ [cytosol] + Phosphate [cytosol] + Core oligosaccharide lipid A [periplasm]
   Genes: WP_029685006.1

42. Core oligosaccharide lipid A transport via ABC system (periplasm to extracellular)
   ATP [cytosol] + H2O [cytosol] + Core oligosaccharide lipid A [periplasm] → ADP [cytosol] + H+ [cytosol] + Phosphate [cytosol] + Core oligosaccharide lipid A [extracellular space]
   Genes: WP_029686291.1 and WP_029686292.1 and WP_029686293.1 and WP_029686367.1 and WP_084689058.1

43. Core oligosaccharide lipid A:hexadecanoate transferase (n-C16:0) (extracellular membrane)
   Core oligosaccharide lipid A + H+ + Hexadecanoate (n-C16:0) → H2O + Hepta-acylated core oligosaccharide lipid A (E. coli)  (extracellular space)
   Genes: WP_029687353.1

44. Lipid A transport via ABC system (periplasm)
   ATP [cytosol] + H2O [cytosol] + KDO(2)-lipid (A) [cytosol] → ADP [cytosol] + H+ [cytosol] + Phosphate [cytosol] + KDO(2)-lipid (A) [periplasm]
   Genes: WP_029685006.1 or WP_029685918.1

45. Lipid A transport via ABC system (periplasm to extracellular)
   ATP [cytosol] + H2O [cytosol] + KDO(2)-lipid (A) [periplasm] → ADP [cytosol] + H+ [cytosol] + Phosphate [cytosol] + KDO(2)-lipid (A) [extracellular space]
   Genes: WP_029686291.1 and WP_029686292.1 and WP_029686293.1 and WP_029686367.1 and WP_084689058.1

46. Lipid A:hexadecanoate transferase (n-C16:0) (extracellular membrane)
   H+ + Hexadecanoate (n-C16:0) + KDO(2)-lipid (A) → H2O + Hepta-acylated KDO(2)-lipid (A)  (extracellular space)
   Genes: WP_029687353.1

47. Phosphoethanolamine transferase (c-C16:1)
   KDO(2)-lipid (A) + Phosphatidylethanolamine (dihexadec-9enoyl, n-C16:1) → 1,2-Diacyl-sn-glycerol (dihexadec-9-enoyl, n-C16:1) + Phosphoethanolamine KDO(2)-lipid (A)  (periplasm)
   Genes: WP_029684879.1

48. Phosphoethanolamine lipid A transport via ABC system (periplasm to extracellular)
   ATP [cytosol] + H2O [cytosol] + Phosphoethanolamine KDO(2)-lipid (A) [periplasm] → ADP [cytosol] + H+ [cytosol] + Phosphate [cytosol] + Phosphoethanolamine KDO(2)-lipid (A) [extracellular space]
   Genes: WP_029686291.1 and WP_029686292.1 and WP_029686293.1 and WP_029686367.1 and WP_084689058.1

49. Phosphoethanolamine transferase (c-C16:1)
   KDO(2)-lipid (A) + Phosphatidylethanolamine (dioctadec-11-enoyl, n-C18:1) → 1,2-Diacyl-sn-glycerol (dioctadec-11-enoyl, n-C18:1) + Phosphoethanolamine KDO(2)-lipid (A)  (periplasm)
   Genes: WP_029684879.1

50. Endotoxin Synthesis (palmitoleoyl ACP)
   Cis-hexadec-9-enoyl-[acyl-carrier protein] (n-C16:1) + KDO(2)-lipid IV(A) → Acyl carrier protein + KDO(2)-lipid IV(A) with palmitoleoyl  (cytosol)
   Genes: WP_029685622.1

51. Endotoxin Synthesis (myristoyl transferase)
   KDO(2)-lipid IV(A) with palmitoleoyl + Myristoyl-ACP (n-C14:0ACP) → Acyl carrier protein + Cold adapted KDO(2)-lipid (A)  (cytosol)
   Genes: WP_029686771.1

52. Lipid (cold) A transport via ABC system (periplasm)
   ATP [cytosol] + H2O [cytosol] + Cold adapted KDO(2)-lipid (A) [cytosol] → ADP [cytosol] + H+ [cytosol] + Phosphate [cytosol] + Cold adapted KDO(2)-lipid (A) [periplasm]
   Genes: WP_029685006.1

53. Cold lipid A transport via ABC system (periplasm to extracellular)
   ATP [cytosol] + H2O [cytosol] + Cold adapted KDO(2)-lipid (A) [periplasm] → ADP [cytosol] + H+ [cytosol] + Phosphate [cytosol] + Cold adapted KDO(2)-lipid (A) [extracellular space]
   Genes: WP_029686291.1 and WP_029686292.1 and WP_029686293.1 and WP_029686367.1 and WP_084689058.1

54. Sedoheptulose 7-phosphate isomerase, EC 5.3.1.28
   Sedoheptulose 7-phosphate → D-Glycero-D-manno-heptose 7-phosphate  (cytosol)
   Genes: WP_029684492.1 or WP_029687170.1

55. D-glycero-D-manno-heptose 7-phosphate kinase
   ATP + D-Glycero-D-manno-heptose 7-phosphate → ADP + D-Glycero-D-manno-heptose 1,7-bisphosphate + H+  (cytosol)
   Genes: WP_029686890.1

56. D-glycero-D-manno-heptose 1,7-bisphosphate phosphatase
   D-Glycero-D-manno-heptose 1,7-bisphosphate + H2O → D-Glycero-D-manno-heptose 1-phosphate + Phosphate  (cytosol)
   Genes: WP_029685233.1

57. D-glycero-D-manno-hepose 1-phosphate adenyltransferase, EC 2.7.7.70
   ATP + D-Glycero-D-manno-heptose 1-phosphate + H+ → ADP-D-glycero-D-manno-heptose + Diphosphate  (cytosol)
   Genes: WP_029686890.1

58. ADP-D-glycero-D-manno-heptose epimerase, EC 5.1.3.20
   ADP-D-glycero-D-manno-heptose → ADP-L-glycero-D-manno-heptose  (cytosol)
   Genes: WP_029685059.1

59. UDP-glucuronate C-4'' decarboxylase, EC 1.1.1.305
   Nicotinamide adenine dinucleotide + UDP-D-glucuronate → CO2 + Nicotinamide adenine dinucleotide - reduced + UDP-4-keto-pyranose  (cytosol)
   Genes: WP_029684755.1

60. UDP-4''-ketopentose:UDP-4-amino-4-deoxy-L-arabinose aminotransferase, EC 2.6.1.87
   L-Glutamate + UDP-4-keto-pyranose ⇌ 2-Oxoglutarate + Uridine 5''-diphospho-{beta}-4-deoxy-4-amino-L-arabinose  (cytosol)
   Genes: WP_029684757.1

61. UDP-L-Ara4N formyltransferase, EC 2.1.2.13
   10-Formyltetrahydrofolate + Uridine 5''-diphospho-{beta}-4-deoxy-4-amino-L-arabinose → H+ + 5,6,7,8-Tetrahydrofolate + Uridine 5''-diphospho-{beta}-4-deoxy-4-formamido-L-arabinose  (cytosol)
   Genes: WP_029684755.1

Genes: WP_029686291.1, WP_029686292.1, WP_029686293.1, WP_029686367.1, WP_084689058.1, WP_029685059.1, WP_029685006.1, WP_029686603.1, WP_029684865.1, WP_029686955.1, WP_029686771.1, WP_029685622.1, WP_029685048.1, WP_029686890.1, WP_029685233.1, WP_029685057.1, WP_029685058.1, WP_038027136.1, WP_029684954.1, WP_029685049.1, WP_029685003.1, WP_029686294.1, WP_029686004.1, WP_029684753.1, WP_029685918.1, WP_029687353.1, WP_029685217.1, WP_029685047.1, WP_029684879.1, WP_029684492.1, WP_029687170.1, WP_029685005.1, WP_029685214.1, WP_029685216.1, WP_025901771.1, WP_029684755.1, WP_029684757.1, WP_029684625.1, WP_029684754.1, WP_029684756.1, WP_051150847.1, WP_029685693.1